A KEGG organism pathway
Organism: Pseudomonas marginalis (Prokaryotes > Bacteria > other Gammaproteobacteria > Pseudomonas)
Derived from the reference map by orthology, which does not show that the pathway is active here.
Only part of this genome's gene assignments is listed here.

Reactions:
Formaldehyde => Formate. Formaldehyde + NAD+ + H2O <=> Formate + NADH + H+ (R00604, EC 1.2.1.46). Catalysed by glutathione-independent formaldehyde dehydrogenase: fdhA (U0037_28380).
Chloroacetaldehyde => Chloroacetic acid. Chloroacetaldehyde + NAD+ + H2O <=> Chloroacetic acid + NADH + H+ (R05286, EC 1.2.1.3). Catalysed by aldehyde dehydrogenase (NAD+): U0037_15445, U0037_20270.
Chloroacetic acid => Glycolate. Chloroacetic acid + H2O <=> Glycolate + Hydrochloric acid (R05287, EC 3.8.1.2). Catalysed by 2-haloacid dehalogenase: U0037_20235.
trans-3-Chloroallyl aldehyde => trans-3-Chloroacrylic acid. trans-3-Chloroallyl aldehyde + H2O <=> trans-3-Chloroacrylic acid + 2 H+ (R05237, EC 1.2.1.3). Catalysed by aldehyde dehydrogenase (NAD+): U0037_15445, U0037_20270.
cis-3-Chloroallyl aldehyde => cis-3-Chloroacrylic acid. cis-3-Chloroallyl aldehyde + H2O <=> cis-3-Chloroacrylic acid + 2 H+ (R05238, EC 1.2.1.3). Catalysed by aldehyde dehydrogenase (NAD+): U0037_15445, U0037_20270.

This pathway is Chloroalkane and chloroalkene degradation - Pseudomonas marginalis.
KEGG pathway pmab00625
Class: Metabolism > Xenobiotics biodegradation and metabolism
